Organism: Eucalyptus grandis
Source: MapMan bin assignment (PLAZA 5.0)

Shared ATPase component (1):
LOC104415085

Complex (3):
LOC104418945, LOC104421253, LOC104421485

Complex (5):
LOC104436381, LOC104419521, LOC104440989, LOC104425713, LOC104424949

Complex (3):
- LOC104417977 (DDT domain-containing protein DDB_G0282237)
- LOC104418801 (DDT domain-containing protein DDR4)
- LOC104436938 (DDT domain-containing protein DDR4)

MapMan bin: Chromatin organisation > nucleosome remodeling > ISWI chromatin remodeling complexes
Identifier: 12.4.2
Parent bin: Chromatin organisation > nucleosome remodeling
Child terms with annotated genes: Chromatin organisation > nucleosome remodeling > ISWI chromatin remodeling complexes > shared ATPase component (CHR11/CHR17) (1); Chromatin organisation > nucleosome remodeling > ISWI chromatin remodeling complexes > ISWI-CDM complex (3); Chromatin organisation > nucleosome remodeling > ISWI chromatin remodeling complexes > ISWI-CRA complex (5); Chromatin organisation > nucleosome remodeling > ISWI chromatin remodeling complexes > ISWI-CDD complex (3)
